# dicp2.1
Organism: Danio rerio

Ligands in cell-cell communication lists:
1. H2-Ea-ps: listed by CellChatDB; MHC-II signalling; cell-cell contact; KEGG: mmu04514
2. il16: listed by CellChatDB; IL16 signalling; secreted signaling; KEGG: mmu04060